Pathway: RNA polymerase - Cicer arietinum (chickpea)
KEGG pathway cam03020
Organism: Cicer arietinum (chickpea) (Eukaryotes > Plants > Eudicots > Pea family)
The steps and any description are KEGG's general ones. This genome's genes are matched to them by orthology.
Class: Genetic Information Processing > Transcription

Genes
rpoB (6797471): RNA polymerase beta subunit [K03043; EC 2.7.7.6]
rpoC1 (6797499): RNA polymerase beta' subunit [K03046; EC 2.7.7.6]
rpoC2 (6797566): RNA polymerase beta'' subunit [K03046; EC 2.7.7.6]
rpoA (6797532): RNA polymerase alpha subunit [K03040; EC 2.7.7.6]
101504170: DNA-directed RNA polymerase II subunit RPB2 [K03010; EC 2.7.7.6]
101489580: DNA-directed RNA polymerase II subunit RPB1 [K03006; EC 2.7.7.6]
101498093: DNA-directed RNA polymerases II, IV and V subunit 3-like [K03011]
101506043: DNA-directed RNA polymerases II, IV and V subunit 11 [K03008]
101510645: DNA-directed RNA polymerases II, IV and V subunit 11 [K03008]
101499719: DNA-directed RNA polymerases IV and V subunit 4 isoform X1 [K03012]
101504109: DNA-directed RNA polymerase II subunit 4 [K03012]
101510430: DNA-directed RNA polymerase II subunit 4 [K03012]
101489651: DNA-directed RNA polymerase II subunit RPB7 [K03015]
101511180: DNA-directed RNA polymerase II subunit RPB7-like [K03015]
101489991: DNA-directed RNA polymerases II, IV and V subunit 9A [K03017]
101496156: DNA-directed RNA polymerase III subunit 2 [K03021; EC 2.7.7.6]
101491903: DNA-directed RNA polymerase III subunit 1 [K03018; EC 2.7.7.6]
101508940: uncharacterized protein [K03020]
101507815: uncharacterized protein [K03027]
101509663: uncharacterized protein [K03027]
101494997: uncharacterized protein [K03023]
101502923: uncharacterized protein [K03023]
101505757: uncharacterized protein isoform X2 [K03026]
101513907: uncharacterized protein [K03026]
101493382: uncharacterized protein [K14721]
101512478: uncharacterized protein isoform X2 [K03025]
101495880: uncharacterized protein isoform X3 [K03024]
101505320: uncharacterized protein [K03022]
101506945: uncharacterized protein [K03022]
101499600: uncharacterized protein [K25304]
101488728: uncharacterized protein [K03019]
101496629: uncharacterized protein [K03019]
101496788: DNA-directed RNA polymerase I subunit 2-like isoform X1 [K03002; EC 2.7.7.6]
101488843: DNA-directed RNA polymerase I subunit 1-like isoform X1 [K02999; EC 2.7.7.6]
101514434: DNA-directed RNA polymerase I subunit 1-like [K02999; EC 2.7.7.6]
101496606: uncharacterized protein [K03000]
101500974: uncharacterized protein [K03000]
101507754: DNA-directed RNA polymerase I subunit rpa49 [K03005]
101499845: DNA-directed RNA polymerases II and IV subunit 5A-like [K03013]
101500708: DNA-directed RNA polymerases II and IV subunit 5A-like [K03013]
101503264: DNA-directed RNA polymerases II and IV subunit 5A-like [K03013]
101503471: DNA-directed RNA polymerases II and IV subunit 5A-like [K03013]
101505518: DNA-directed RNA polymerase V subunit 5C [K03013]
101509909: DNA-directed RNA polymerase V subunit 5A isoform X1 [K03013]
101512942: DNA-directed RNA polymerase V subunit 5C-like isoform X1 [K03013]
101494253: DNA-directed RNA polymerases II, IV and V subunit 6A-like [K03014]
101490143: DNA-directed RNA polymerases II, IV and V subunit 8B-like [K03016]
101512443: DNA-directed RNA polymerases II, IV and V subunit 8B-like [K03016]
101490471: DNA-directed RNA polymerases II, IV and V subunit 12-like [K03009]
101494979: DNA-directed RNA polymerases II, IV and V subunit 12 [K03009]
101494736: DNA-directed RNA polymerases I, II, and III subunit RPABC5 [K03007]
101506487: DNA-directed RNA polymerase IV subunit 1 isoform X1 [K16250; EC 2.7.7.6]
101488249: DNA-directed RNA polymerase V subunit 1 [K16251; EC 2.7.7.6]
101513394: DNA-directed RNA polymerases IV and V subunit 2-like [K16252; EC 2.7.7.6]
101491439: DNA-directed RNA polymerase V subunit 7 [K16253]
